Peptidyl-diphthamide biosynthesis in Schistosoma mattheei

Class: Protein modification. Proteins placed by automatic annotation (unreviewed entries).

Member: diphthine--ammonia ligase (EC 6.3.1.14). Genes: SMTD_LOCUS419 (A0A183NE83)
  diphthine-[translation elongation factor 2] + NH4(+) + ATP = diphthamide-[translation elongation factor 2] + AMP + diphosphate + H(+) [RHEA:19753]
Member: diphthine methyl ester synthase (EC 2.1.1.314). Genes: SMTD_LOCUS564 (A0A183NEM8)
  2-[(3S)-amino-3-carboxypropyl]-L-histidyl-[translation elongation factor 2] + 4 S-adenosyl-L-methionine = diphthine methyl ester-[translation elongation factor 2] + 4 S-adenosyl-L-homocysteine + 3 H(+) [RHEA:42652]
Other members. Genes: SMTD_LOCUS5981 (A0A3P8GAC8)
